Organism: Oryza sativa ssp. indica
Source: MapMan bin assignment (PLAZA 5.0)

Component APC3 (1):
OsR498G0612969400.01

Component APC6 (1):
OsR498G0305533900.01

Component APC7 (1):
OsR498G0509740300.01

Component APC8 (1):
OsR498G0204447900.01

MapMan bin: Cell cycle organisation > mitosis and meiosis > metaphase to anaphase transition > Anaphase-Promoting Complex/Cyclosome (APC/C)-dependent ubiquitination > APC/C E3 ubiquitin protein ligase complex > arc lamp subcomplex
Identifier: 13.3.3.1.1.2
Parent bin: Cell cycle organisation > mitosis and meiosis > metaphase to anaphase transition > Anaphase-Promoting Complex/Cyclosome (APC/C)-dependent ubiquitination > APC/C E3 ubiquitin protein ligase complex
Child terms with annotated genes: Cell cycle organisation > mitosis and meiosis > metaphase to anaphase transition > Anaphase-Promoting Complex/Cyclosome (APC/C)-dependent ubiquitination > APC/C E3 ubiquitin protein ligase complex > arc lamp subcomplex > component APC3 (1); Cell cycle organisation > mitosis and meiosis > metaphase to anaphase transition > Anaphase-Promoting Complex/Cyclosome (APC/C)-dependent ubiquitination > APC/C E3 ubiquitin protein ligase complex > arc lamp subcomplex > component APC6 (1); Cell cycle organisation > mitosis and meiosis > metaphase to anaphase transition > Anaphase-Promoting Complex/Cyclosome (APC/C)-dependent ubiquitination > APC/C E3 ubiquitin protein ligase complex > arc lamp subcomplex > component APC7 (1); Cell cycle organisation > mitosis and meiosis > metaphase to anaphase transition > Anaphase-Promoting Complex/Cyclosome (APC/C)-dependent ubiquitination > APC/C E3 ubiquitin protein ligase complex > arc lamp subcomplex > component APC8 (1)
